cyanidin 3,7-diglucoside polyacylation biosynthesis

Organism: Spirodela polyrhiza
Source: SpirodelaCyc enzyme list, placed on PMN pathways by enzyme name (computationally predicted pathway/genome database)

Steps:
1. cyanidin 3,7-di-O-β-D-glucoside + 1-O-4-hydroxybenzoyl-β-D-glucose => cyanidin 3-O-glucoside-7-O-(6-O-(p-hydroxybenzoyl)-glucoside) + D-glucopyranose (EC 2.3.1.-; RXN-15372)
   enzyme: cyanidin 3,7-diglucoside acyltransferase, encoded by SPIPO2G0112900
2. cyanidin 3-O-glucoside-7-O-(6-O-(p-hydroxybenzoyl)-glucoside) + 1-O-4-hydroxybenzoyl-β-D-glucose => cyanidin 3-O-glucoside-7-O-(6-O-(4-O-(glucosyl)-oxybenzoyl)-glucoside) + 4-hydroxybenzoate + H+ (EC 2.4.1.-; RXN-15373)
   no enzyme is linked to this step in the database
3. cyanidin 3-O-glucoside-7-O-(6-O-(4-O-(glucosyl)-oxybenzoyl)-glucoside) + 1-O-4-hydroxybenzoyl-β-D-glucose => cyanidin 3-O-glucoside-7-O-(6-O-(4-O-(6-O-(p-hydroxybenzoyl)-glucosyl)-oxybenzoyl)-glucoside) + D-glucopyranose (EC 2.3.1.-; RXN-15374)
   enzyme: cyanidin 3-O-glucoside-7-O-(6-O-(4-O-(glucosyl)-oxybenzoyl)-glucoside) acyltransferase, encoded by SPIPO2G0112900

Genes (1): SPIPO2G0112900

Identifier: PWY-7464
Pathway class: Anthocyanin Biosynthesis
Linked pathways: cyanidin 3,7-di-O-β-D-glucoside -> cyanidin diglucoside biosynthesis (acyl-glucose dependent)
Expected taxonomic range: Magnoliopsida
Expected taxonomic range: Magnoliopsida
References: PMID 19554240, 7763601, 20971893, 22673029, 24179131

Summary (from the reference record of this pathway):
The occurrence of 7-polyacylated anthocyanins as the main pigments inducing blue color(s) in flowers has been reported from various plant families [PMID 19554240]. Many of them are delphinidin derivatives which have been found in the Campanulaceae family, for instance violdelphin (see violdelphin biosynthesis) [PMID 7763601]. The formation of this pigment, i.e. violdelphin is different from the anthocyanin 3,5-glucoside derivatives, for instance found in the Gentianaceae family (see gentiodelphin biosynthesis) where gentiodelphin fulfills the same function as violdelphin in conferring blue flower colors to this species. The formation of 7-polyacylated cyanidins (this pathway) has its beginning with cyanidin 3,7-di-O-β-D-glucoside which has been formed as a crucial compound before [PMID 20971893, 22673029] (see cyanidin diglucoside biosynthesis (acyl-glucose dependent)). The progression of the cyanidin 3,7-diglucoside polyacylation biosynthesis has been elucidated by enzymes isolated from sepals of Delphinium grandiflorum assayed with cyanidin 3,7-diglucoside derivative intermediates deduced from the delphinidin 3-rutinoside 7-diglucosides of the violdelphin biosynthesis. The noteworthiness of this pathway is the utilization of one acyl-glucose donor, i.e. 1-O-4-hydroxybenzoyl-β-D-glucose by both glucosyltransferases and acetyltransferases which further furnish the cyanidin 7-O-side chain. The donor provides both glucosyl- and p-hydroxybenzoyl groups and in doing so serves as a zwitter donor in the cyanidin 3,7-diglucoside polyacylation biosynthesis [PMID 24179131]. The two acylation steps in the pathway, i.e. the conversion of cyanidin 3,7-di-O-β-D-glucoside to cyanidin 3-O-glucoside-7-O-(6-O-(p-hydroxybenzoyl)-glucoside) and cyanidin 3-O-glucoside-7-O-(6-O-(4-O-(glucosyl)-oxybenzoyl)-glucoside) to cyanidin 3-O-glucoside-7-O-(6-O-(4-O-(6-O-(p-hydroxybenzoyl)-glucosyl)-oxybenzoyl)-glucoside) have been demonstrated in crude extracts from sepals of Delphinium grandiflorum. Although the cDNA (SCPL2) for the acyl-glucose dependent anthocyanin glucoside(s) acyltransferase was obtained the expression in an recombinant organism failed but its molecular function could be confirmed in vivo in white Delphinium varieties where the gene was absent [PMID 24179131]. Two cDNA's encoding for the acyl-glucose dependent anthocyanin 7-O-(6-O-(p-hydroxybenzoyl)-glucoside) glucosyltransferase catalyzing the conversion of cyanidin 3-O-glucoside-7-O-(6-O-(p-hydroxybenzoyl)-glucoside) to cyanidin 3-O-glucoside-7-O-(6-O-(4-O-(glucosyl)-oxybenzoyl)-glucoside) were also isolated, expressed in E. coli and biochemically identified. Both, glucosyltransferase and acyltransferase were localized to the vacuole which coincides with the localization of violdelphin [PMID 24179131] and the occurrence of other enzymes of the pathway [PMID 20971893, 22673029].
